MapMan bin: Lipid metabolism > glycerolipid biosynthesis > phosphatidylethanolamine > CDP-ethanolamine pathway > aminoalcohol phosphotransferase
Species: Zostera marina
Database: MapMan bin assignment (PLAZA 5.0)
Identifier: 5.2.4.1.4
Parent bin: Lipid metabolism > glycerolipid biosynthesis > phosphatidylethanolamine > CDP-ethanolamine pathway

Genes assigned to this bin (1):
- Zosma06g13080
